Pathway: Mannose type O-glycan biosynthesis - Acanthopagrus latus (yellowfin seabream)
KEGG pathway alat00515
Organism: Acanthopagrus latus (yellowfin seabream) (Eukaryotes > Animals > Fishes > other Teleostei)
Derived from the reference map by orthology, which does not show that the pathway is active here.
Class: Metabolism > Glycan biosynthesis and metabolism

Biosynthesis of mammalian O-mannosyl glycans is initiated by the transfer of mannose from mannose-P-Dol to serine or threonine residue, followed by extensions with N-acetylglucosamine (GlcNAc) and galactose (Gal) to generate core M1, M2 and M3 glycans. Core M1 and M2 glycans can then be further attached by fucose residues, sialic acid terminals and sulfatded glucuroinc acid terminals. Core M3 glycan is involved in the synthesis of alpha-dystroglycan, a heavily glycosylated protein found in muscle and brain tissues. Core M3 glycan contains a tandem repeat of ribitol 5-phosphate (Rbo5P) and -alpha3-GlcA-beta3-Xyl- repeating structures. Defects of genes encoding core glycans and modified core M3 glycans are associated with various congenital diseases, such as muscular dystrophies caused by reduced O-mannosylation of alpha-dystroglycan in skeletal muscles.

O-glycan biosynthesis, mannose type (core M3) (module M00872, complete in this genome):
1) Dolichyl phosphate D-mannose + [Protein]-L-serine => (Man)1 (Ser/Thr)1. Dolichyl phosphate D-mannose + [Protein]-L-serine <=> Dolichyl phosphate + G13027 (R07620, EC 2.4.1.109). Catalysed by dolichyl-phosphate-mannose-protein mannosyltransferase: pomt2 (119005182), pomt1 (119020318).
2) (Man)1 (Ser/Thr)1 => (GlcNAc)1 (Man)1 (Ser/Thr)1. UDP-N-acetyl-D-glucosamine + G13027 <=> UDP + G13087 (R11407, EC 2.4.1.312). Catalysed by protein O-mannose beta-1,4-N-acetylglucosaminyltransferase: pomgnt2 (119006150).
3) (GlcNAc)1 (Man)1 (Ser/Thr)1 => O-mannose core M3. G13087 + UDP-N-acetyl-D-galactosamine <=> O-mannose core M3 + UDP (R12292, EC 2.4.1.313). Catalysed by beta-1,3-N-acetylgalactosaminyltransferase 2: b3galnt2 (119034186).
4) O-mannose core M3 => Phospho-core M3. O-mannose core M3 + ATP <=> Phospho-core M3 + ADP (R12293, EC 2.7.1.183). Catalysed by glycoprotein-mannosyl O6-kinase: pomk (119030297).
5) New starting compound: CTP + D-Ribitol 5-phosphate => CDP-ribitol. CTP + D-Ribitol 5-phosphate <=> Diphosphate + CDP-ribitol (R02921, EC 2.7.7.40). Catalysed by D-ribitol-5-phosphate cytidylyltransferase: crppa (119006828).
6) CDP-ribitol + Phospho-core M3 => (GalNAc)1 (GlcNAc)1 (Man)1 (Rib-ol)1 (P)2 (Ser/Thr)1. Phospho-core M3 + CDP-ribitol <=> G13093 + CMP (R12294, EC 2.7.8.-). Catalysed by fukutin: fktn (119029554).
7) (GalNAc)1 (GlcNAc)1 (Man)1 (Rib-ol)1 (P)2 (Ser/Thr)1 => (GalNAc)1 (GlcNAc)1 (Man)1 (Rib-ol)2 (P)3 (Ser/Thr)1. G13093 + CDP-ribitol <=> G13094 + CMP (R12295, EC 2.7.8.-). Catalysed by fukutin-related protein: fkrp (119013711).
8) (GalNAc)1 (GlcNAc)1 (Man)1 (Rib-ol)2 (P)3 (Ser/Thr)1 => (GalNAc)1 (GlcNAc)1 (Man)1 (Rib-ol)2 (Xyl)1 (P)3 (Ser/Thr)1. UDP-D-xylose + G13094 <=> UDP + G13095 (R12244, EC 2.4.2.61). Catalysed by alpha-dystroglycan beta1,4-xylosyltransferase: rxylt1 (119024414).
9) (GalNAc)1 (GlcNAc)1 (Man)1 (Rib-ol)2 (Xyl)1 (P)3 (Ser/Thr)1 => (GalNAc)1 (GlcA)1 (GlcNAc)1 (Man)1 (Rib-ol)2 (Xyl)1 (P)3 (Ser/Thr)1. G13095 + UDP-D-glucuronate <=> G13096 + UDP (R12296, EC 2.4.1.-). Catalysed by beta-1,4-glucuronyltransferase 1: b4gat1 (119027601).
10) (GalNAc)1 (GlcA)1 (GlcNAc)1 (Man)1 (Rib-ol)2 (Xyl)1 (P)3 (Ser/Thr)1 => (GalNAc)1 (GlcA)1 (GlcNAc)1 (Man)1 (Rib-ol)2 (Xyl)2 (P)3 (Ser/Thr)1. G13096 + UDP-D-xylose <=> G13097 + UDP (R12297, EC 2.4.2.-). Catalysed by glycosyltransferase-like protein LARGE: large2 (119018177), large1 (119032803).
11) (GalNAc)1 (GlcA)1 (GlcNAc)1 (Man)1 (Rib-ol)2 (Xyl)2 (P)3 (Ser/Thr)1 => (GalNAc)1 (GlcA)2 (GlcNAc)1 (Man)1 (Rib-ol)2 (Xyl)2 (P)3 (Ser/Thr)1. G13097 + UDP-D-glucuronate <=> G13098 + UDP (R12298, EC 2.4.1.-). Catalysed by glycosyltransferase-like protein LARGE: large2, large1.

Further reactions:
  (Man)1 (Ser/Thr)1 => (GlcNAc)1 (Man)1 (Ser/Thr)1. UDP-N-acetyl-D-glucosamine + G13027 <=> UDP + G13026 (R07619, EC 2.4.1.-). Catalysed by beta-1,2-N-acetylglucosaminyltransferase: pomgnt1 (119028640).
  (GlcNAc)1 (Man)1 (Ser/Thr)1 => (GlcNAc)2 (Man)1 (Ser/Thr)1. UDP-N-acetyl-D-glucosamine + G13026 <=> UDP + G13028 (R07621, EC 2.4.1.-). Catalysed by mannosyl alpha-1,6-glycoprotein beta-1,6-N-acetyl-glucosaminyltransferase, isozyme B: 119014582, 119026502.

Other genes on the map:
  b3gat1a (119010377): galactosylgalactosylxylosylprotein 3-beta-glucuronosyltransferase 1 isoform X1 [K00735; EC 2.4.1.135]
  119031222: galactosylgalactosylxylosylprotein 3-beta-glucuronosyltransferase 1 isoform X1 [K00735; EC 2.4.1.135]
  st3gal3b (119010974): ST3 beta-galactoside alpha-2,3-sialyltransferase 3b isoform X1 [K00781; EC 2.4.3.6]
  st3gal3a (119028824): ST3 beta-galactoside alpha-2,3-sialyltransferase 3a isoform X1 [K00781; EC 2.4.3.6]
  119015233: 4-galactosyl-N-acetylglucosaminide 3-alpha-L-fucosyltransferase 9-like isoform X1 [K03663; EC 2.4.1.152]
  fut9a (119034243): 4-galactosyl-N-acetylglucosaminide 3-alpha-L-fucosyltransferase 9 [K03663; EC 2.4.1.152]
  119013393: galactoside alpha-1,3-fucosyltransferase 4 [K07632; EC 2.4.1.-]
  b4galt1l (119007174): beta-1,4-galactosyltransferase 1 [K07966; EC 2.4.1.22, 2.4.1.90, 2.4.1.38, 2.4.1.-]
  119008242: beta-1,4-galactosyltransferase 1-like [K07966; EC 2.4.1.22, 2.4.1.90, 2.4.1.38, 2.4.1.-]
  b4galt2 (119011737): beta-1,4-galactosyltransferase 2 [K07967; EC 2.4.1.22, 2.4.1.90, 2.4.1.38, 2.4.1.-]
  si:dkey-199f5.8 (119005906): beta-1,4-galactosyltransferase 3 [K07968; EC 2.4.1.90, 2.4.1.38, 2.4.1.-]
  b4galt3 (119022289): beta-1,4-galactosyltransferase 3 [K07968; EC 2.4.1.90, 2.4.1.38, 2.4.1.-]
  chst10 (119015031): carbohydrate 3-sulfotransferase 10 [K09674; EC 2.8.2.-]
  b3gat2 (119033210): galactosylgalactosylxylosylprotein 3-beta-glucuronosyltransferase 2 [K10157; EC 2.4.1.135]

Modules complete in this genome:
  O-glycan biosynthesis, mannose type (core M3) (M00872)
